MapMan bin: Protein biosynthesis > organelle machinery > mitochondrial ribosome > small ribosomal subunit proteome > component mtRPS16
Species: Calamus simplicifolius
Database: MapMan bin assignment (PLAZA 5.0)
Identifier: 17.7.1.2.14
Parent bin: Protein biosynthesis > organelle machinery > mitochondrial ribosome > small ribosomal subunit proteome

Genes assigned to this bin (2):
- CALSI_Maker00006146
- CALSI_Maker00015198
